allMatrix (Yeast-Species-GEMs, otherchanges): Reactions with no subsystem (part 2 of 16)
Organism: Saccharomyces cerevisiae S288C
2494 reactions and 1948 genes.

reaction | equation | compartment | EC | gene rule | PMID
galactitol:D+ 1-oxidoreductase | D-galactose + H+ + NADH <=> NAD + galactitol | cytoplasm | 1.1.1.21 | yHMPu5000035261_Candida_ponderosae@Seq_6230 or Fusarium_graminearum@Seq_1806 or Yarrowia_keelungensis@Seq_3217 or yHMPu5000034631_Martiniozyma_abiesophila@Seq_1206 or yHMPu5000034673_Blastobotrys_nivea@Seq_6326 or yHMPu5000035645_Yarrowia_divulgata@Seq_3641 or Nakazawaea_peltata@Seq_2761 or yHMPu5000034631_Martiniozyma_abiesophila@Seq_3015 or Sclerotinia_sclerotiorum@Seq_8264 or Aspergillus_nidulans@Seq_10090 or yHMPu5000034631_Martiniozyma_abiesophila@Seq_12580 or Candida_parapsilosis@Seq_3886 or yHMPu5000034754_Lipomyces_arxii@Seq_6365 or yHMPu5000034631_Martiniozyma_abiesophila@Seq_10929 or yHMPu5000034974_Deakozyma_indianensis@Seq_2743 or yHMPu5000034760_Lipomyces_kononenkoae@Seq_1189 or yHMPu5000034947_Ambrosiozyma_philentoma@Seq_233 or Metschnikowia_cerradonensis@Seq_1055 or yHMPu5000034625_Pichia_kudriavzevii@Seq_2148 or yHMPu5000034607_Saccharomycopsis_capsularis@Seq_980 or yHMPu5000035274_Wickerhamomyces_alni@Seq_1626 or yHMPu5000034655_Botryozyma_nematodophila@Seq_9815 or Aspergillus_nidulans@Seq_4324 or Ascoidea_asiatica@Seq_615 or yHMPu5000034952_Citeromyces_siamensis@Seq_8934 or yHMPu5000034754_Lipomyces_arxii@Seq_620 or yHMPu5000034754_Lipomyces_arxii@Seq_6741 or yHMPu5000026142_Citeromyces_matritensis@Seq_5424 or yHMPu5000034671_Blastobotrys_peoriensis@Seq_1022 or yHAB159_Kazachstania_solicola@Seq_19 or yHMPu5000026142_Citeromyces_matritensis@Seq_5771 or yHMPu5000034952_Citeromyces_siamensis@Seq_12537 or yHMPu5000034631_Martiniozyma_abiesophila@Seq_6808 or Lipomyces_starkeyi@Seq_8074 or yHMPu5000035699_Cyberlindnera_maclurae@Seq_5696 | -
MNXR117337 | NAD + galactitol <=> H+ + NADH + L-xylo-3-hexulose | cytoplasm | 1.1.1.12 | Millerozyma_acaciae@Seq_1901 or yHMPu5000034605_Spencermartinsiella_europaea@Seq_6025 | -
MNXR117338 | H+ + NADPH + L-xylo-3-hexulose <=> D-glucitol + NADP(+) | cytoplasm | - | Sclerotinia_sclerotiorum@Seq_9512 or Sclerotinia_sclerotiorum@Seq_9729 or yHMPu5000034671_Blastobotrys_peoriensis@Seq_241 | -
D-sorbitol transport | D-glucitol [extracellular] <=> D-glucitol [cytoplasm] | several | - | HXT5 [YHR096C] | -
D-Glucitol:DP+ 1-oxidoreductase | D-glucitol + NADP(+) <=> D-glucose + H+ + NADPH | cytoplasm | 1.1.1.2, 1.1.1.21 | yHMPu5000035261_Candida_ponderosae@Seq_6230 or Fusarium_graminearum@Seq_1806 or Yarrowia_keelungensis@Seq_3217 or yHMPu5000034631_Martiniozyma_abiesophila@Seq_1206 or yHMPu5000034673_Blastobotrys_nivea@Seq_6326 or yHMPu5000035645_Yarrowia_divulgata@Seq_3641 or Nakazawaea_peltata@Seq_2761 or yHMPu5000034631_Martiniozyma_abiesophila@Seq_3015 or Sclerotinia_sclerotiorum@Seq_8264 or Aspergillus_nidulans@Seq_10090 or yHMPu5000034631_Martiniozyma_abiesophila@Seq_12580 or Candida_parapsilosis@Seq_3886 or yHMPu5000034754_Lipomyces_arxii@Seq_6365 or yHMPu5000034631_Martiniozyma_abiesophila@Seq_10929 or yHMPu5000034974_Deakozyma_indianensis@Seq_2743 or yHMPu5000034760_Lipomyces_kononenkoae@Seq_1189 or yHMPu5000034947_Ambrosiozyma_philentoma@Seq_233 or Metschnikowia_cerradonensis@Seq_1055 or yHMPu5000034625_Pichia_kudriavzevii@Seq_2148 or yHMPu5000034607_Saccharomycopsis_capsularis@Seq_980 or yHMPu5000035274_Wickerhamomyces_alni@Seq_1626 or yHMPu5000034655_Botryozyma_nematodophila@Seq_9815 or Aspergillus_nidulans@Seq_4324 or Ascoidea_asiatica@Seq_615 or yHMPu5000034952_Citeromyces_siamensis@Seq_8934 or yHMPu5000034754_Lipomyces_arxii@Seq_620 or yHMPu5000034754_Lipomyces_arxii@Seq_6741 or yHMPu5000026142_Citeromyces_matritensis@Seq_5424 or yHMPu5000034671_Blastobotrys_peoriensis@Seq_1022 or yHAB159_Kazachstania_solicola@Seq_19 or yHMPu5000026142_Citeromyces_matritensis@Seq_5771 or yHMPu5000034952_Citeromyces_siamensis@Seq_12537 or yHMPu5000034631_Martiniozyma_abiesophila@Seq_6808 or Lipomyces_starkeyi@Seq_8074 or yHMPu5000035699_Cyberlindnera_maclurae@Seq_5696 | -
glucose transport, vacuolar | D-glucose [cytoplasm] <=> D-glucose [vacuole] | several | - | VVS1 [YBR241C] or VPS73 [YGL104C] | -
ATP:D-glucose 6-phosphotransferase | ATP + D-glucose => ADP + D-glucose 6-phosphate | cytoplasm | 2.7.1.1 | EMI2 [YDR516C] | -
D-glucose 6-phosphate transport | D-glucose 6-phosphate [extracellular] <=> D-glucose 6-phosphate [cytoplasm] | several | - | - | -
R08125 | H2O + fructoselysine-6-phosphate <=> D-glucose 6-phosphate + L-lysine | cytoplasm | 3.5.-.- | Candida_versatilis@Seq_4613 | -
"beta-D-glucose 1,6-phosphomutase" | D-glucose 6-phosphate <=> beta-D-glucose 1-phosphate | cytoplasm | 5.4.2.6 | yHMPu5000034902_Ogataea_minuta@Seq_3089 | -
"beta-D-Glucose 1-phosphate 1,6-phosphomutase" | beta-D-glucose 1-phosphate <=> beta-D-Glucose 6-phosphate | cytoplasm | 5.4.2.6 | yHMPu5000034902_Ogataea_minuta@Seq_3089 | -
alpha-D-Glucose 6-phosphate ketol-isomerase | alpha-D-Glucose 6-phosphate <=> beta-D-Glucose 6-phosphate | cytoplasm | 5.1.3.15 | YMR099C | -
L-lysine transport | H+ [vacuole] + L-lysine [cytoplasm] => H+ [cytoplasm] + L-lysine [vacuole] | several | - | YPQ1 [YOL092W] or VBA2 [YBR293W] or AZR1 [YGR224W] or VBA1 [YMR088C] | -
Probable vacuolar amino acid transporter YPQ3 (PQ-loop repeat-containing protein 3) (Protein RTC2) (Restriction of telomere capping protein 2) | L-lysine [vacuole] <=> L-lysine [cytoplasm] | several | - | YPQ1 [YOL092W] or YPQ2 [YDR352W] | -
L-lysine transport | H+ [extracellular] + L-lysine [extracellular] <=> H+ [cytoplasm] + L-lysine [cytoplasm] | several | - | GNP1 [YDR508C] or LYP1 [YNL268W] | -
lysine transport | L-lysine [cytoplasm] => L-lysine [mitochondrion] | several | - | YPQ1 [YOL092W] | -
L-lysine:NAD+ 6-oxidoreductase (deaminating) | H2O + L-lysine + NAD => ammonium + H+ + L-allysine + NADH | cytoplasm | 1.4.1.18 | - | -
sucrose glucohydrolase | H2O + sucrose <=> D-fructose + D-glucose | cytoplasm | 3.2.1.10 | IMA2 [YOL157C] or yHMPu5000034749_Lipomyces_mesembrius@Seq_187 or yHMPu5000034761_Lipomyces_lipofer@Seq_483 or Lipomyces_starkeyi@Seq_8594 or yHMPu5000034950_Citeromyces_hawaiiensis@Seq_1909 or Lipomyces_starkeyi@Seq_4367 or yHMPu5000034761_Lipomyces_lipofer@Seq_5342 or yHMPu5000034749_Lipomyces_mesembrius@Seq_1020 or Arthrobotrys_oligospora@Seq_1534 or yHMPu5000034760_Lipomyces_kononenkoae@Seq_5795 or yHMPu5000034761_Lipomyces_lipofer@Seq_2576 or yHMPu5000034675_Blastobotrys_mokoenaii@Seq_4360 or Kuraishia_capsulata@Seq_12 or yHMPu5000035674_Kregervanrija_delftensis@Seq_1300 or yHMPu5000041678_Debaryomyces_prosopidis@Seq_3265 or yHMPu5000034754_Lipomyces_arxii@Seq_4260 or yHMPu5000034761_Lipomyces_lipofer@Seq_2248 or yHMPu5000034761_Lipomyces_lipofer@Seq_1374 or Metschnikowia_arizonensis@Seq_4652 or yHMPu5000034761_Lipomyces_lipofer@Seq_981 or Metschnikowia_cerradonensis@Seq_2033 or Metschnikowia_cerradonensis@Seq_2312 or yHMPu5000026142_Citeromyces_matritensis@Seq_1149 or yHMPu5000026137_Ambrosiozyma_ambrosiae@Seq_2433 or Metschnikowia_hamakuensis@Seq_5036 or Lipomyces_starkeyi@Seq_89 or yHMPu5000034952_Citeromyces_siamensis@Seq_9979 or Botrytis_cinerea@Seq_10177 or Metschnikowia_ipomoeae@Seq_5124 or Lipomyces_starkeyi@Seq_958 or yHMPu5000034952_Citeromyces_siamensis@Seq_674 | -
Probable metabolite transport protein YBR241C | D-fructose [cytoplasm] <=> D-fructose [vacuole] | several | - | VVS1 [YBR241C] or VPS73 [YGL104C] | -
D-Mannitol:NAD+ 2-oxidoreductase | NAD + Mannitol <=> D-fructose + H+ + NADH | cytoplasm | 1.1.1.- | MAN2 [YNR073C] or yHMPu5000035651_Torulaspora_microellipsoides@Seq_1084 or yHMPu5000035651_Torulaspora_microellipsoides@Seq_4234 or yHMPu5000035651_Torulaspora_microellipsoides@Seq_4629 or Arthrobotrys_oligospora@Seq_1096 or yHMPu5000034897_Ogataea_glucozyma@Seq_4971 or Arxula_adeninivorans@Seq_4646 or yHMPu5000034660_Diddensiella_caesifluorescens@Seq_5782 or yHMPu5000034613_Saturnispora_serradocipensis@Seq_1769 or Metschnikowia_bowlesiae@Seq_3761 or Lachancea_waltii@Seq_105 or yHMPu5000034885_Ogataea_zsoltii@Seq_3009 or yHMPu5000035011_Candida_pyralidae@Seq_3854 or yHMPu5000034748_Lipomyces_oligophaga@Seq_775 or Metschnikowia_santaceciliae@Seq_2763 or yHMPu5000034754_Lipomyces_arxii@Seq_5868 or yHMPu5000035651_Torulaspora_microellipsoides@Seq_1666 or Spathaspora_arborariae@Seq_5108 or yHMPu5000034952_Citeromyces_siamensis@Seq_9282 | -
ATP:D-fructose 6-phosphotransferase | ATP + D-fructose => ADP + H+ + beta-D-Fructose 6-phosphate | cytoplasm | 2.7.1.1 | NGK1 [YLR446W] | -
ATP:D-fructose-6-phosphate 2-phosphotransferase | ATP + beta-D-Fructose 6-phosphate => ADP + beta-D-fructose 2,6-bisphosphate + H+ | cytoplasm | 2.7.1.105, 3.1.3.46 | YLR345W | -
"D-Fructose-2,6-bisphosphate 2-phosphohydrolase" | beta-D-fructose 2,6-bisphosphate + H2O => phosphate + beta-D-Fructose 6-phosphate | cytoplasm | 3.1.3.46 | yHMPu5000035639_Wickerhamomyces_canadensis@Seq_2985 or yHMPu5000034643_Candida_schatavii@Seq_5306 or Cyberlindnera_jadinii@Seq_2356 | -
D-Mannitol-1-phosphate:D+ 5-oxidoreductase | NAD + D-mannitol 1-phosphate <=> H+ + NADH + beta-D-Fructose 6-phosphate | cytoplasm | 1.1.1.17 | Xylona_heveae@Seq_1137 or Coccidioides_immitis@Seq_5785 | -
MNXR115917 | alpha-D-glucosamine 6-phosphate + H2O <=> ammonium + beta-D-Fructose 6-phosphate | cytoplasm | 3.5.99.6 | Metschnikowia_borealis@Seq_144 | -
MNXR115892 | phosphate + beta-D-Fructose 6-phosphate => D-erythrose 4-phosphate + H2O + acetyl phosphate | cytoplasm | 4.1.2.22 | Aspergillus_nidulans@Seq_3670 | -
Isomaltose 6-alpha-D-glucanohydrolase | H2O + Isomaltose <=> D-glucose + alpha-D-Glucose | cytoplasm | 3.2.1.10 | IMA2 [YOL157C] or yHMPu5000034862_Zygotorulaspora_florentina@Seq_4058 or yHMPu5000034673_Blastobotrys_nivea@Seq_2167 or yHMPu5000034761_Lipomyces_lipofer@Seq_2576 or yHMPu5000034675_Blastobotrys_mokoenaii@Seq_4360 or Metschnikowia_arizonensis@Seq_4652 or yHMPu5000034761_Lipomyces_lipofer@Seq_981 or yHMPu5000041678_Debaryomyces_prosopidis@Seq_3265 or Metschnikowia_cerradonensis@Seq_2033 or yHMPu5000026152_Torulaspora_franciscae@Seq_1367 or Metschnikowia_cerradonensis@Seq_2312 or yHMPu5000026142_Citeromyces_matritensis@Seq_1149 or yHMPu5000026137_Ambrosiozyma_ambrosiae@Seq_2433 or Metschnikowia_hamakuensis@Seq_5036 or Lipomyces_starkeyi@Seq_89 or yHMPu5000034952_Citeromyces_siamensis@Seq_9979 or Lipomyces_starkeyi@Seq_8594 or Metschnikowia_ipomoeae@Seq_5124 or yHMPu5000034754_Lipomyces_arxii@Seq_687 or Lipomyces_starkeyi@Seq_4367 or Lipomyces_starkeyi@Seq_958 or yHMPu5000034946_Ambrosiozyma_oregonensis@Seq_1769 or yHMPu5000034749_Lipomyces_mesembrius@Seq_1020 or yHMPu5000034952_Citeromyces_siamensis@Seq_674 | -
Dextrin 6-alpha-D-glucanohydrolase | 2 H2O + Dextrin <=> 2 D-glucose | cytoplasm | 3.2.1.10 | IMA2 [YOL157C] | -
beta-glucosidase (methyl-alpha-D-glucoside) | H2O + methyl alpha-D-glucopyranoside <=> D-glucose + methanol | cytoplasm | 3.2.1.21 | - | -
cellobiose glucohydrolase | H2O + beta-cellobiose <=> 2 D-glucose | cytoplasm | 3.2.1.21, 3.2.1.25, 3.2.1.74 | yHMPu5000035688_Cyberlindnera_xylosilytica@Seq_3998 or yHMPu5000034673_Blastobotrys_nivea@Seq_8338 or yHMPu5000035261_Candida_ponderosae@Seq_6981 or yHMPu5000034754_Lipomyces_arxii@Seq_7446 or Metschnikowia_dekortum@Seq_4738 or yHMPu5000035244_Candida_incommunis@Seq_1776 or yHMPu5000034892_Ogataea_pilisensis@Seq_3452 or yHMPu5000034673_Blastobotrys_nivea@Seq_2467 or Ogataea_polymorpha@Seq_424 or yHMPu5000034667_Blastobotrys_serpentis@Seq_284 or yHMPu5000034754_Lipomyces_arxii@Seq_3255 or Aspergillus_nidulans@Seq_6781 or yHMPu5000034607_Saccharomycopsis_capsularis@Seq_3033 or yHMPu5000035645_Yarrowia_divulgata@Seq_4479 or yHMPu5000041824_Debaryomyces_subglobosus@Seq_5088 or yHMPu5000035688_Cyberlindnera_xylosilytica@Seq_3998 or Aspergillus_nidulans@Seq_1082 or yHMPu5000034648_Candida_restingae@Seq_4878 or Metschnikowia_continentalis@Seq_6394 or yHMPu5000035261_Candida_ponderosae@Seq_2733 or yHMPu5000034963_Hanseniaspora_clermontiae@Seq_3070 or yHMPu5000034648_Candida_restingae@Seq_1137 or yHMPu5000034947_Ambrosiozyma_philentoma@Seq_2875 or yHMPu5000034673_Blastobotrys_nivea@Seq_5181 or Sclerotinia_sclerotiorum@Seq_8569 or yHMPu5000035261_Candida_ponderosae@Seq_1550 or yHMPu5000034673_Blastobotrys_nivea@Seq_8024 or yHMPu5000041824_Debaryomyces_subglobosus@Seq_4573 or Neurospora_crassa@Seq_114 or Metschnikowia_matae@Seq_6782 or yHMPu5000034884_Peterozyma_toletana@Seq_631 or yHMPu5000034673_Blastobotrys_nivea@Seq_3651 or Lipomyces_starkeyi@Seq_3443 or yHMPu5000034673_Blastobotrys_nivea@Seq_5973 or yHMPu5000034673_Blastobotrys_nivea@Seq_8338 or Spathaspora_girioi@Seq_1606 or yHMPu5000034947_Ambrosiozyma_philentoma@Seq_6337 or Metschnikowia_borealis@Seq_758 or yHMPu5000034760_Lipomyces_kononenkoae@Seq_6804 or yHMPu5000034671_Blastobotrys_peoriensis@Seq_2058 or yHMPu5000035046_Barnettozyma_populi@Seq_5438 or Aspergillus_nidulans@Seq_3040 or Wickerhamomyces_ciferrii@Seq_898 or yHMPu5000034670_Blastobotrys_proliferans@Seq_558 or yHMPu5000034671_Blastobotrys_peoriensis@Seq_1308 or yHMPu5000034673_Blastobotrys_nivea@Seq_2076 or yHMPu5000035244_Candida_incommunis@Seq_1862 or yHMPu5000034884_Peterozyma_toletana@Seq_6186 or yHMPu5000035045_Barnettozyma_hawaiiensis@Seq_1453 or yHMPu5000041863_Candida_gorgasii@Seq_3431 or Metschnikowia_lockheadii@Seq_4689 or yHMPu5000035261_Candida_ponderosae@Seq_6981 or yHMPu5000034754_Lipomyces_arxii@Seq_7446 or yHMPu5000034957_Hanseniaspora_osmophila@Seq_2805 or yHMPu5000034671_Blastobotrys_peoriensis@Seq_324 or yHMPu5000034754_Lipomyces_arxii@Seq_2760 or yHMPu5000034892_Ogataea_pilisensis@Seq_5390 or Botrytis_cinerea@Seq_14818 or yHMPu5000034887_Ogataea_trehaloabstinens@Seq_2225 or yHMPu5000034884_Peterozyma_toletana@Seq_141 or yHMPu5000034673_Blastobotrys_nivea@Seq_3038 or Fusarium_graminearum@Seq_4311 or yHMPu5000041829_Debaryomyces_fabryi@Seq_4811 or Metschnikowia_matae@Seq_121 or yHMPu5000034673_Blastobotrys_nivea@Seq_5425 or yHMPu5000041824_Debaryomyces_subglobosus@Seq_532 or yHMPu5000034957_Hanseniaspora_osmophila@Seq_791 or yHMPu5000034947_Ambrosiozyma_philentoma@Seq_5560 or yHMPu5000034660_Diddensiella_caesifluorescens@Seq_5008 or Lipomyces_starkeyi@Seq_5506 or Sclerotinia_sclerotiorum@Seq_5172 or yHMPu5000035688_Cyberlindnera_xylosilytica@Seq_598 or Yarrowia_deformans@Seq_1172 or yHMPu5000034754_Lipomyces_arxii@Seq_4198 or Fusarium_graminearum@Seq_4796 or yHMPu5000034892_Ogataea_pilisensis@Seq_5094 or yHMPu5000034673_Blastobotrys_nivea@Seq_5246 or Metschnikowia_dekortum@Seq_4738 or yHMPu5000041824_Debaryomyces_subglobosus@Seq_5271 or yHMPu5000035261_Candida_ponderosae@Seq_2343 or Stagonospora_nodorum@Seq_11044 or yHMPu5000035045_Barnettozyma_hawaiiensis@Seq_1979 or Aspergillus_nidulans@Seq_7727 or Metschnikowia_lockheadii@Seq_3696 or Spathaspora_girioi@Seq_4886 or yHMPu5000034673_Blastobotrys_nivea@Seq_9625 or yHMPu5000034670_Blastobotrys_proliferans@Seq_4000 or yHMPu5000035244_Candida_incommunis@Seq_1776 or yHMPu5000034671_Blastobotrys_peoriensis@Seq_4470 or yHMPu5000034754_Lipomyces_arxii@Seq_1038 or Metschnikowia_lockheadii@Seq_4016 or yHMPu5000034892_Ogataea_pilisensis@Seq_3452 or yHMPu5000034648_Candida_restingae@Seq_3886 or Spathaspora_girioi@Seq_4964 or Lipomyces_starkeyi@Seq_3005 or yHMPu5000034901_Ogataea_methylivora@Seq_1399 or Metschnikowia_santaceciliae@Seq_5740 or yHMPu5000034671_Blastobotrys_peoriensis@Seq_2677 or Sclerotinia_sclerotiorum@Seq_5697 or Aspergillus_nidulans@Seq_9981 or yHMPu5000034673_Blastobotrys_nivea@Seq_4688 or yHMPu5000034673_Blastobotrys_nivea@Seq_6857 or yHMPu5000034670_Blastobotrys_proliferans@Seq_7210 or Arxula_adeninivorans@Seq_4284 or Stagonospora_nodorum@Seq_7494 | -
Lactose galactohydrolase | D-galactose + D-glucose => H2O + lactose | cytoplasm | 3.2.1.108, 3.2.1.23 | Arxula_adeninivorans@Seq_5367 or yHMPu5000034673_Blastobotrys_nivea@Seq_6825 or yHMPu5000034671_Blastobotrys_peoriensis@Seq_2677 or yHMPu5000035665_Middelhovenomyces_tepae@Seq_3949 or Lipomyces_starkeyi@Seq_5389 or Aspergillus_nidulans@Seq_9981 or Candida_versatilis@Seq_2648 or Sclerotinia_sclerotiorum@Seq_5697 or Lipomyces_starkeyi@Seq_5342 or yHMPu5000034673_Blastobotrys_nivea@Seq_4688 or yHMPu5000034673_Blastobotrys_nivea@Seq_4341 or yHMPu5000034754_Lipomyces_arxii@Seq_7794 or yHMPu5000034902_Ogataea_minuta@Seq_1591 or Aspergillus_nidulans@Seq_7129 or yHMPu5000034754_Lipomyces_arxii@Seq_5517 or yHMPu5000034754_Lipomyces_arxii@Seq_2000 or yHMPu5000034754_Lipomyces_arxii@Seq_4965 or yHMPu5000035665_Middelhovenomyces_tepae@Seq_5608 or Fusarium_graminearum@Seq_10472 or yHMPu5000034674_Blastobotrys_muscicola@Seq_3419 or Aspergillus_nidulans@Seq_3771 or Botrytis_cinerea@Seq_200 or Aspergillus_nidulans@Seq_9781 or yHMPu5000034670_Blastobotrys_proliferans@Seq_558 or yHMPu5000034670_Blastobotrys_proliferans@Seq_4000 or yHMPu5000034667_Blastobotrys_serpentis@Seq_284 or yHMPu5000034673_Blastobotrys_nivea@Seq_5425 or yHMPu5000034673_Blastobotrys_nivea@Seq_3651 or yHMPu5000034673_Blastobotrys_nivea@Seq_6857 | -
MNXR115736 | H2O + lactose => D-glucose + beta-D-galactose | cytoplasm | 3.2.1.108, 3.2.1.23 | yHMPu5000034673_Blastobotrys_nivea@Seq_6825 or Botrytis_cinerea@Seq_200 | -
Lactose galactohydrolase | H2O + lactose <=> D-galactose + alpha-D-Glucose | cytoplasm | 3.2.1.108, 3.2.1.23 | yHMPu5000034674_Blastobotrys_muscicola@Seq_5223 or Arxula_adeninivorans@Seq_5367 or yHMPu5000034673_Blastobotrys_nivea@Seq_6825 or Fusarium_graminearum@Seq_10472 or yHMPu5000034674_Blastobotrys_muscicola@Seq_3419 or yHMPu5000034671_Blastobotrys_peoriensis@Seq_2677 or yHMPu5000035665_Middelhovenomyces_tepae@Seq_3949 or Lipomyces_starkeyi@Seq_5389 or Aspergillus_nidulans@Seq_9981 or Candida_versatilis@Seq_2648 or Sclerotinia_sclerotiorum@Seq_5697 or yHMPu5000034674_Blastobotrys_muscicola@Seq_5722 or Lipomyces_starkeyi@Seq_5342 or yHMPu5000034673_Blastobotrys_nivea@Seq_4688 or yHMPu5000034673_Blastobotrys_nivea@Seq_4341 or yHMPu5000034754_Lipomyces_arxii@Seq_7794 or yHMPu5000034902_Ogataea_minuta@Seq_1591 or Aspergillus_nidulans@Seq_7129 or yHMPu5000034754_Lipomyces_arxii@Seq_5517 or yHMPu5000034754_Lipomyces_arxii@Seq_2000 or yHMPu5000034754_Lipomyces_arxii@Seq_4965 or yHMPu5000035665_Middelhovenomyces_tepae@Seq_5608 or Aspergillus_nidulans@Seq_3771 or Botrytis_cinerea@Seq_200 or Aspergillus_nidulans@Seq_9781 or yHMPu5000034670_Blastobotrys_proliferans@Seq_558 or yHMPu5000034670_Blastobotrys_proliferans@Seq_4000 or yHMPu5000034667_Blastobotrys_serpentis@Seq_284 or yHMPu5000034673_Blastobotrys_nivea@Seq_5425 or yHMPu5000034673_Blastobotrys_nivea@Seq_3651 or yHMPu5000034673_Blastobotrys_nivea@Seq_6857 | -
D-galactose 1-epimerase;aldose 1-epimerase | D-galactose [extracellular] <=> D-galactose [cytoplasm] | several | 5.1.3.3 | Neurospora_crassa@Seq_845 or yHAB158_Kazachstania_viticola@Seq_1985 or yHMPu5000035654_Tortispora_ganteri@Seq_2036 or Metschnikowia_matae_maris@Seq_153 or Aspergillus_nidulans@Seq_1491 or Brettanomyces_anomalus@Seq_2407 or Fusarium_graminearum@Seq_11119 or yHMPu5000034665_Kodamaea_laetipori@Seq_3244 or Sporopachydermia_quercuum@Seq_296 or yHAB158_Kazachstania_viticola@Seq_5227 | -
D-Galactose:oxygen 6-oxidoreductase | D-galactose + H2O + oxygen => H+ + hydrogen peroxide + D-galactonate | cytoplasm | 1.1.3.9 | Sclerotinia_sclerotiorum@Seq_9136 or yHMPu5000034749_Lipomyces_mesembrius@Seq_7489 or yHMPu5000034749_Lipomyces_mesembrius@Seq_1959 or yHMPu5000034749_Lipomyces_mesembrius@Seq_82 or Botrytis_cinerea@Seq_6668 | -
D-galactonate hydro-lyase | D-galactonate => H2O + 2-dehydro-3-deoxy-D-galactonate | cytoplasm | 4.2.1.140, 4.2.1.6 | yHMPu5000034673_Blastobotrys_nivea@Seq_1924 or yHMPu5000034605_Spencermartinsiella_europaea@Seq_237 or yHMPu5000034660_Diddensiella_caesifluorescens@Seq_105 or Lipomyces_starkeyi@Seq_2285 or Aspergillus_nidulans@Seq_152 or yHMPu5000034660_Diddensiella_caesifluorescens@Seq_3234 | -
ATP:alpha-D-glucose 6-phosphotransferase | ATP + alpha-D-Glucose => ADP + H+ + alpha-D-Glucose 6-phosphate | cytoplasm | 2.7.1.1 | NGK1 [YLR446W] | -
Oligo-1,6-glucosidase IMA2 (EC 3.2.1.10) (Alpha-glucosidase) (Isomaltase 2) | H2O + Starch <=> 2 alpha-D-Glucose | cytoplasm | 3.2.1.10 | IMA2 [YOL157C] | -
D-glucose 1-epimerase | alpha-D-Glucose <=> beta-D-Glucose | cytoplasm | 5.1.3.3 | Neurospora_crassa@Seq_845 or yHAB158_Kazachstania_viticola@Seq_1985 or yHMPu5000035654_Tortispora_ganteri@Seq_2036 or Metschnikowia_matae_maris@Seq_153 or Aspergillus_nidulans@Seq_1491 or Brettanomyces_anomalus@Seq_2407 or Fusarium_graminearum@Seq_11119 or yHMPu5000034665_Kodamaea_laetipori@Seq_3244 or Sporopachydermia_quercuum@Seq_296 or yHAB158_Kazachstania_viticola@Seq_5227 | -
ATP:beta-D-glucose 6-phosphotransferase | ATP + beta-D-Glucose => ADP + H+ + beta-D-Glucose 6-phosphate | cytoplasm | 2.7.1.1 | NGK1 [YLR446W] | -
beta-D-Glucose:D+ 1-oxoreductase | NAD + beta-D-Glucose <=> H+ + NADH + D-glucono-1,5-lactone | cytoplasm | 1.1.1.47 | yHMPu5000034899_Ogataea_kodamae@Seq_90 | -
"D-Glucono-1,5-lactone lactonohydrolase" | H2O + D-glucono-1,5-lactone => H+ + D-gluconate | cytoplasm | 3.1.1.17 | yHMPu5000035242_Zygoascus_ofunaensis@Seq_615 or Candida_versatilis@Seq_1111 or Fusarium_graminearum@Seq_2320 or Fusarium_graminearum@Seq_6801 or Botrytis_cinerea@Seq_8904 or yHMPu5000034660_Diddensiella_caesifluorescens@Seq_5052 or yHMPu5000034749_Lipomyces_mesembrius@Seq_490 or Candida_versatilis@Seq_4461 or Aspergillus_nidulans@Seq_6428 | -
ATP:D-Gluconate 6-phosphotransferase | ATP + D-gluconate => 6-phospho-D-gluconate + ADP + H+ | cytoplasm | 2.7.1.12 | YDR248C | -
6-Phospho-D-gluconate transport in/out via proton symport | H+ [extracellular] + 6-phospho-D-gluconate [extracellular] <=> 6-phospho-D-gluconate [cytoplasm] + H+ [cytoplasm] | several | - | - | -
ATP:D-Gluconate 6-phosphotransferase | 6-phospho-D-gluconate + ADP + H+ => ATP + D-gluconate | cytoplasm | 2.7.1.12 | - | -
D-gluconate transport via proton symport, reversible | H+ [cytoplasm] + D-gluconate [cytoplasm] <=> H+ [extracellular] + D-gluconate [extracellular] | several | - | - | -
6-phosphogluconate phosphatase | 6-phospho-D-gluconate => phosphate + D-gluconate | cytoplasm | 3.1.3.-, 3.1.3.2, 3.1.3.29 | - | -
6-phospho-D-gluconate:D+ 2-oxidoreductase (decarboxylating) | 6-phospho-D-gluconate + NAD => CO2 + D-ribulose 5-phosphate + NADH | cytoplasm | 1.1.1.343, 1.1.1.351 | yHMPu5000034631_Martiniozyma_abiesophila@Seq_8212 or Metschnikowia_mauinuiana@Seq_1166 or yHMPu5000035684_Kloeckera_hatyaiensis@Seq_2575 or Metschnikowia_santaceciliae@Seq_821 or Metschnikowia_cerradonensis@Seq_557 or Saitoella_complicata@Seq_1191 or yHMPu5000035274_Wickerhamomyces_alni@Seq_4229 | -
beta-D-Glucose:DP+ 1-oxoreductase | NADP(+) + beta-D-Glucose <=> H+ + NADPH + D-glucono-1,5-lactone | cytoplasm | 1.1.1.47 | yHMPu5000034899_Ogataea_kodamae@Seq_90 | -
"alpha,alpha-trehalose:phosphate alpha-D-glucosyltransferase" | phosphate + trehalose <=> D-glucose 1-phosphate + alpha-D-Glucose | cytoplasm | 2.4.1.231 | Fusarium_graminearum@Seq_8280 | -
D-glucose 1-phosphate transport via diffusion | D-glucose 1-phosphate [extracellular] <=> D-glucose 1-phosphate [cytoplasm] | several | - | - | -
TRANS-RXN-24.cp | H+ [cytoplasm] + lactose [cytoplasm] <=> H+ [extracellular] + lactose [extracellular] | several | - | - | -
Methanol diffusion | methanol [cytoplasm] <=> methanol [extracellular] | several | - | - | -
Methanol:oxygen oxidereductase | oxygen + methanol => formaldehyde + hydrogen peroxide | cytoplasm | 1.1.3.13 | yHMPu5000026274_Komagataella_populi@Seq_2009 | -
Formaldehyde:D+ oxidoreductase | formaldehyde + H2O + NAD => formate + 2 H+ + NADH | cytoplasm | 1.2.1.46 | yHMPu5000034761_Lipomyces_lipofer@Seq_1943 | -
formate transport | formate [extracellular] <=> formate [cytoplasm] | several | - | AQR1 [YNL065W] | -
S-(hydroxymethyl)glutathione formaldehyde-lyase (glutathione-forming);S-(hydroxymethyl)glutathione synthase | formaldehyde + glutathione => S-(hydroxymethyl)glutathione | cytoplasm | 4.4.1.22 | Kuraishia_capsulata@Seq_4498 | -
D-Xylulose-5-phosphate:formaldehyde glycolaldehydetransferase | D-xylulose 5-phosphate + formaldehyde => glyceraldehyde 3-phosphate + glycerone | cytoplasm | 2.2.1.3 | yHMPu5000035690_Candida_vartiovaarae@Seq_1713 or Lipomyces_starkeyi@Seq_4707 or yHMPu5000035047_Barnettozyma_pratensis@Seq_2138 or yHMPu5000034660_Diddensiella_caesifluorescens@Seq_4689 or yHMPu5000034660_Diddensiella_caesifluorescens@Seq_6157 or yHAB159_Kazachstania_solicola@Seq_838 | -
"(1S,2R)-1-C-(indol-3-yl)glycerol 3-phosphate D-glyceraldehyde-3-phosphate-lyase" | (1S,2R)-1-C-(indol-3-yl)glycerol 3-phosphate <=> glyceraldehyde 3-phosphate + indole | cytoplasm | 4.1.2.8, 4.2.1.20 | Komagataella_pastoris@Seq_4201 or yHMPu5000026142_Citeromyces_matritensis@Seq_4089 or Metschnikowia_santaceciliae@Seq_4661 or Metschnikowia_cerradonensis@Seq_2933 or Metschnikowia_mauinuiana@Seq_1034 or yHMPu5000035679_Candida_rhagii@Seq_5548 or Metschnikowia_borealis@Seq_5565 or yHMPu5000034952_Citeromyces_siamensis@Seq_6820 | -
D-glyceraldehyde 3-phosphate:DP+ oxidoreductase | glyceraldehyde 3-phosphate + H2O + NADP(+) => 3-phosphonato-D-glycerate(3-) + 2 H+ + NADPH | cytoplasm | 1.2.1.9, 1.2.1.90 | Geotrichum_candidum@Seq_6512 | -
3-Phospho-D-glycerate transport in/out via proton symport | H+ [extracellular] + 3-phosphonato-D-glycerate(3-) [extracellular] <=> 3-phosphonato-D-glycerate(3-) [cytoplasm] + H+ [cytoplasm] | several | - | - | -
"D-phosphoglycerate 2,3-phosphomutase" | 2-phospho-D-glyceric acid <=> 3-phosphonato-D-glycerate(3-) | cytoplasm | 5.4.2.1, 5.4.2.11, 5.4.2.12 | Lipomyces_starkeyi@Seq_2577 | -
L-serine hydro-lyase (adding indole;L-tryptophan-forming) | L-serine + indole => H2O + L-tryptophan | cytoplasm | 4.2.1.122, 4.2.1.20 | Komagataella_pastoris@Seq_4201 or yHMPu5000026142_Citeromyces_matritensis@Seq_4089 or Metschnikowia_santaceciliae@Seq_4661 or Metschnikowia_cerradonensis@Seq_2933 or Metschnikowia_mauinuiana@Seq_1034 or yHMPu5000035679_Candida_rhagii@Seq_5548 or Metschnikowia_borealis@Seq_5565 | -
L-tryptophan transport | H+ [extracellular] + L-tryptophan [extracellular] <=> H+ [cytoplasm] + L-tryptophan [cytoplasm] | several | - | GNP1 [YDR508C] | -
tryptophan transport | L-tryptophan [cytoplasm] => L-tryptophan [mitochondrion] | several | - | - | -
L-tryptophan decarboxy-lyase | H+ + L-tryptophan => CO2 + tryptamine | cytoplasm | 4.1.1.28 | Lipomyces_starkeyi@Seq_3777 or Fusarium_graminearum@Seq_7817 or Fusarium_graminearum@Seq_13318 | -
Tryptamine:oxygen oxidoreductase(deaminating) | H2O + oxygen + tryptamine => ammonium + hydrogen peroxide + indol-3-ylacetaldehyde | cytoplasm | 1.4.3.22, 1.4.3.4, 1.4.3.6 | Fusarium_graminearum@Seq_2075 or Fusarium_graminearum@Seq_28 or Coccidioides_immitis@Seq_2823 or yHMPu5000035282_Trigonopsis_vinaria@Seq_5166 or Xylona_heveae@Seq_7565 or Xylona_heveae@Seq_3440 or Saitoella_complicata@Seq_1412 or Stagonospora_nodorum@Seq_7372 or yHMPu5000035703_Cyberlindnera_americana@Seq_3465 | -
indole-3-acetaldehyde transport | indol-3-ylacetaldehyde [cytoplasm] <=> indol-3-ylacetaldehyde [mitochondrion] | several | - | - | -
indole-3-acetaldehyde transport | indol-3-ylacetaldehyde [cytoplasm] <=> indol-3-ylacetaldehyde [extracellular] | several | - | - | -
Indole-3-acetaldehyde:NAD+ oxidoreductase | H2O + indol-3-ylacetaldehyde + NAD => 2 H+ + indole-3-acetate + NADH | cytoplasm | 1.2.1.3 | HFD1 [YMR110C] or yHMPu5000035268_Wickerhamomyces_hampshirensis@Seq_4803 or yHMPu5000034952_Citeromyces_siamensis@Seq_7735 | -
indole-3-acetate transport | indole-3-acetate [cytoplasm] <=> indole-3-acetate [mitochondrion] | several | - | - | -
Indole-3-acetamide amidohydrolase | H2O + (Indol-3-yl)acetamide <=> ammonium + indole-3-acetate | cytoplasm | 3.5.1.4 | AMD2 [YDR242W] | -
indole-3-acetaldehyde:oxygen oxidoreductase | H2O + indol-3-ylacetaldehyde + oxygen => H+ + hydrogen peroxide + indole-3-acetate | cytoplasm | 1.2.3.7 | yHMPu5000034918_Nakazawaea_holstii@Seq_5765 | -
indole-3-ethanol:DP+ oxidoreductase | H+ + indol-3-ylacetaldehyde + NADPH => NADP(+) + tryptophol | cytoplasm | 1.1.1.191, 1.1.1.2 | yHMPu5000034760_Lipomyces_kononenkoae@Seq_6570 or Aspergillus_nidulans@Seq_5804 | -
L-Arabitol:DP+ 1-oxidoreductase | L-arabinitol + NADP(+) <=> H+ + L-arabinose + NADPH | cytoplasm | 1.1.1.21 | yHMPu5000035261_Candida_ponderosae@Seq_6230 or Fusarium_graminearum@Seq_1806 or Yarrowia_keelungensis@Seq_3217 or yHMPu5000034631_Martiniozyma_abiesophila@Seq_1206 or yHMPu5000034673_Blastobotrys_nivea@Seq_6326 or yHMPu5000035645_Yarrowia_divulgata@Seq_3641 or Nakazawaea_peltata@Seq_2761 or yHMPu5000034631_Martiniozyma_abiesophila@Seq_3015 or Sclerotinia_sclerotiorum@Seq_8264 or Aspergillus_nidulans@Seq_10090 or yHMPu5000034631_Martiniozyma_abiesophila@Seq_12580 or Candida_parapsilosis@Seq_3886 or yHMPu5000034754_Lipomyces_arxii@Seq_6365 or yHMPu5000034631_Martiniozyma_abiesophila@Seq_10929 or yHMPu5000034974_Deakozyma_indianensis@Seq_2743 or yHMPu5000034760_Lipomyces_kononenkoae@Seq_1189 or yHMPu5000034947_Ambrosiozyma_philentoma@Seq_233 or Metschnikowia_cerradonensis@Seq_1055 or yHMPu5000034625_Pichia_kudriavzevii@Seq_2148 or yHMPu5000034607_Saccharomycopsis_capsularis@Seq_980 or yHMPu5000035274_Wickerhamomyces_alni@Seq_1626 or yHMPu5000034655_Botryozyma_nematodophila@Seq_9815 or Aspergillus_nidulans@Seq_4324 or Ascoidea_asiatica@Seq_615 or yHMPu5000034952_Citeromyces_siamensis@Seq_8934 or yHMPu5000034754_Lipomyces_arxii@Seq_620 or yHMPu5000034754_Lipomyces_arxii@Seq_6741 or yHMPu5000026142_Citeromyces_matritensis@Seq_5424 or yHMPu5000034671_Blastobotrys_peoriensis@Seq_1022 or yHAB159_Kazachstania_solicola@Seq_19 or yHMPu5000026142_Citeromyces_matritensis@Seq_5771 or yHMPu5000034952_Citeromyces_siamensis@Seq_12537 or yHMPu5000034631_Martiniozyma_abiesophila@Seq_6808 or Lipomyces_starkeyi@Seq_8074 or yHMPu5000035699_Cyberlindnera_maclurae@Seq_5696 | -
L-arabinoase transport | L-arabinose [extracellular] <=> L-arabinose [cytoplasm] | several | - | HXT5 [YHR096C] | -
L-Arabitol:D+ 1-oxidoreductase | L-arabinitol + NAD <=> H+ + L-arabinose + NADH | cytoplasm | 1.1.1.21 | yHMPu5000035261_Candida_ponderosae@Seq_6230 or Fusarium_graminearum@Seq_1806 or Yarrowia_keelungensis@Seq_3217 or yHMPu5000034631_Martiniozyma_abiesophila@Seq_1206 or yHMPu5000034673_Blastobotrys_nivea@Seq_6326 or yHMPu5000035645_Yarrowia_divulgata@Seq_3641 or Nakazawaea_peltata@Seq_2761 or yHMPu5000034631_Martiniozyma_abiesophila@Seq_3015 or Sclerotinia_sclerotiorum@Seq_8264 or Aspergillus_nidulans@Seq_10090 or yHMPu5000034631_Martiniozyma_abiesophila@Seq_12580 or Candida_parapsilosis@Seq_3886 or yHMPu5000034754_Lipomyces_arxii@Seq_6365 or yHMPu5000034631_Martiniozyma_abiesophila@Seq_10929 or yHMPu5000034974_Deakozyma_indianensis@Seq_2743 or yHMPu5000034760_Lipomyces_kononenkoae@Seq_1189 or yHMPu5000034947_Ambrosiozyma_philentoma@Seq_233 or Metschnikowia_cerradonensis@Seq_1055 or yHMPu5000034625_Pichia_kudriavzevii@Seq_2148 or yHMPu5000034607_Saccharomycopsis_capsularis@Seq_980 or yHMPu5000035274_Wickerhamomyces_alni@Seq_1626 or yHMPu5000034655_Botryozyma_nematodophila@Seq_9815 or Aspergillus_nidulans@Seq_4324 or Ascoidea_asiatica@Seq_615 or yHMPu5000034952_Citeromyces_siamensis@Seq_8934 or yHMPu5000034754_Lipomyces_arxii@Seq_620 or yHMPu5000034754_Lipomyces_arxii@Seq_6741 or yHMPu5000026142_Citeromyces_matritensis@Seq_5424 or yHMPu5000034671_Blastobotrys_peoriensis@Seq_1022 or yHAB159_Kazachstania_solicola@Seq_19 or yHMPu5000026142_Citeromyces_matritensis@Seq_5771 or yHMPu5000034952_Citeromyces_siamensis@Seq_12537 or yHMPu5000034631_Martiniozyma_abiesophila@Seq_6808 or Lipomyces_starkeyi@Seq_8074 or yHMPu5000035699_Cyberlindnera_maclurae@Seq_5696 | -
ATP:L-arabinose 1-phosphotransferase | ATP + L-arabinose <=> ADP + H+ + beta-L-arabinose 1-phosphate | cytoplasm | 2.7.1.46 | Arthrobotrys_oligospora@Seq_7354 | -
retinol: DP+ oxidoreductase | NADP(+) + all-trans-retinol <=> H+ + NADPH + all-trans-retinal | cytoplasm | 1.1.1.-, 1.1.1.300 | yHMPu5000034671_Blastobotrys_peoriensis@Seq_5515 or Arthrobotrys_oligospora@Seq_4781 or Aspergillus_nidulans@Seq_2070 or Sclerotinia_sclerotiorum@Seq_1019 or Arthrobotrys_oligospora@Seq_4467 or Lipomyces_starkeyi@Seq_1797 or yHMPu5000034671_Blastobotrys_peoriensis@Seq_5910 or Botrytis_cinerea@Seq_4729 or yHMPu5000034605_Spencermartinsiella_europaea@Seq_5575 or yHMPu5000034760_Lipomyces_kononenkoae@Seq_2845 or Candida_versatilis@Seq_1302 or yHMPu5000034760_Lipomyces_kononenkoae@Seq_5301 or Fusarium_graminearum@Seq_7900 or yHMPu5000034885_Ogataea_zsoltii@Seq_1446 or yHMPu5000034742_Lipomyces_suomiensis@Seq_1682 or yHMPu5000034761_Lipomyces_lipofer@Seq_6383 or Metschnikowia_santaceciliae@Seq_2007 or Aspergillus_nidulans@Seq_8261 or Lipomyces_starkeyi@Seq_2993 or Candida_versatilis@Seq_727 or yHMPu5000034760_Lipomyces_kononenkoae@Seq_4509 or Arthrobotrys_oligospora@Seq_2955 or yHMPu5000034757_Lipomyces_doorenjongii@Seq_1332 or yHMPu5000034885_Ogataea_zsoltii@Seq_459 | -
retinal:D+ oxidoreductase | H2O + NAD + all-trans-retinal => 2 H+ + NADH + all-trans-retinoate | cytoplasm | 1.2.1.36 | Tetrapisispora_blattae@Seq_2449 or Saitoella_complicata@Seq_5154 or Fusarium_graminearum@Seq_5115 or Aspergillus_nidulans@Seq_2595 | -
retinal:oxygen oxidoreductase | H2O + oxygen + all-trans-retinal => H+ + hydrogen peroxide + all-trans-retinoate | cytoplasm | 1.2.3.1 | yHMPu5000034918_Nakazawaea_holstii@Seq_5765 | -
11-cis-retinol: DP+ oxidoreductase | NADP(+) + 11-cis-retinol <=> H+ + NADPH + 11-cis-retinal | cytoplasm | 1.1.1.- | Arthrobotrys_oligospora@Seq_4781 or yHMPu5000034671_Blastobotrys_peoriensis@Seq_5910 or Lipomyces_starkeyi@Seq_2993 or yHMPu5000034757_Lipomyces_doorenjongii@Seq_1332 or Botrytis_cinerea@Seq_31 or yHMPu5000034660_Diddensiella_caesifluorescens@Seq_5206 or Lipomyces_starkeyi@Seq_1797 or yHMPu5000034754_Lipomyces_arxii@Seq_3271 or Fusarium_graminearum@Seq_5333 | -
11-cis-retinol:D+ oxidoreductase | H+ + NADH + 11-cis-retinal <=> NAD + 11-cis-retinol | cytoplasm | 1.1.1.-, 1.1.1.315 | yHMPu5000034757_Lipomyces_doorenjongii@Seq_1332 | -
(3R)-3-hydroxyacyl-CoA:DP+ oxidoreductase | NADP(+) + (3R)-hydroxyacyl-CoA <=> H+ + NADPH + 3-oxo-fatty acyl-CoA | cytoplasm | 1.1.1.36 | yHMPu5000034887_Ogataea_trehaloabstinens@Seq_4783 | -
sinapoyl aldehyde:DP oxidoreductase | H2O + NADP(+) + (E)-sinapoyl aldehyde => 2 H+ + NADPH + sinapate | cytoplasm | 1.2.1.68 | Metschnikowia_matae_maris@Seq_4975 | -
Sinapate:CoA ligase (AMP-forming) | ATP + CoA + sinapate => AMP + diphosphate + sinapoyl-CoA | cytoplasm | 6.2.1.12 | Saitoella_complicata@Seq_2076 or Coccidioides_immitis@Seq_2083 or Aspergillus_nidulans@Seq_6278 or yHMPu5000035645_Yarrowia_divulgata@Seq_495 or Neurospora_crassa@Seq_4582 or Xylona_heveae@Seq_7674 or Candida_versatilis@Seq_2066 or Aspergillus_nidulans@Seq_10519 or Botrytis_cinerea@Seq_15110 or Aspergillus_nidulans@Seq_3785 or Fusarium_graminearum@Seq_316 or Coccidioides_immitis@Seq_7777 or Arthrobotrys_oligospora@Seq_1782 or Saitoella_complicata@Seq_6361 or Yarrowia_lipolytica@Seq_2595 or Aspergillus_nidulans@Seq_10195 or Coccidioides_immitis@Seq_4073 or Neurospora_crassa@Seq_8617 or Aspergillus_nidulans@Seq_1691 or Candida_versatilis@Seq_2347 | -
sinapoyl aldehyde:DP+ oxidoreductase (CoA-sinapoylating) | H+ + NADPH + sinapoyl-CoA <=> CoA + NADP(+) + (E)-sinapoyl aldehyde | cytoplasm | 1.2.1.44 | Fusarium_graminearum@Seq_9545 or yHMPu5000035665_Middelhovenomyces_tepae@Seq_3271 | -
scyllo-inositol:DP+ oxidoreductase | NADP(+) + scyllo-inositol <=> H+ + NADPH + scyllo-inosose | cytoplasm | 1.1.1.371 | Stagonospora_nodorum@Seq_8905 | -
scyllo-inositol:D+ oxidoreductase | NAD + scyllo-inositol <=> H+ + NADH + scyllo-inosose | cytoplasm | 1.1.1.370 | yHMPu5000034660_Diddensiella_caesifluorescens@Seq_5720 or yHMPu5000034675_Blastobotrys_mokoenaii@Seq_717 | -
myo-Inositol:D+ 2-oxidoreductase | myo-inositol + NAD <=> H+ + NADH + scyllo-inosose | cytoplasm | 1.1.1.18 | Aspergillus_nidulans@Seq_8487 or Aspergillus_nidulans@Seq_1113 or yHMPu5000034669_Blastobotrys_raffinofermentans@Seq_2862 or yHMPu5000034660_Diddensiella_caesifluorescens@Seq_5720 or yHMPu5000041824_Debaryomyces_subglobosus@Seq_1557 or Spathaspora_gorwiae@Seq_2873 or yHMPu5000034675_Blastobotrys_mokoenaii@Seq_717 or yHMPu5000034998_Cephaloascus_albidus@Seq_2699 or Millerozyma_acaciae@Seq_343 or Metschnikowia_continentalis@Seq_3133 or Spathaspora_gorwiae@Seq_1061 or yHMPu5000034749_Lipomyces_mesembrius@Seq_5553 | -
D-xylose:DP+ 1-oxidoreductase | D-xylose + NADP(+) <=> H+ + NADPH + D-xylono-1,5-lactone | cytoplasm | 1.1.1.179 | yHMPu5000034670_Blastobotrys_proliferans@Seq_3144 or Lipomyces_starkeyi@Seq_2167 or yHMPu5000041863_Candida_gorgasii@Seq_3415 or yHMPu5000034947_Ambrosiozyma_philentoma@Seq_3774 | -
"N-(omega)-Hydroxyarginine,DPH:oxygen oxidoreductase (nitric-oxide-forming)" | 2 H2O + 2 L-citrulline + NADP(+) + 2 nitric oxide => H+ + NADPH + 2 oxygen + 2 N(omega)-hydroxy-L-arginine | cytoplasm | 1.14.13.165, 1.14.13.39 | Fusarium_graminearum@Seq_5346 | -
"L-arginine,DPH:oxygen oxidoreductase (N-(omega)-hydroxyarginine-forming)" | H2O + NADP(+) + N(omega)-hydroxy-L-arginine <=> L-arginine + NADPH + oxygen | cytoplasm | 1.14.13.165, 1.14.13.39 | Fusarium_graminearum@Seq_5346 | -
L-arganine transport | H+ [extracellular] + L-arginine [extracellular] <=> H+ [cytoplasm] + L-arginine [cytoplasm] | several | - | LYP1 [YNL268W] or GNP1 [YDR508C] | -
L-arganine transport | H+ [vacuole] + L-arginine [cytoplasm] => H+ [cytoplasm] + L-arginine [vacuole] | several | - | YPQ1 [YOL092W] or VBA2 [YBR293W] | -